Organism: Pseudoxanthomonas spadix BD-a59, genome GCF_000233915.3 (Gammaproteobacteria); 7 of 9 orthologous groups of one pathway present.

- FolE, GTP cyclohydrolase I (COG0302; EC 3.5.4.16): DSC_RS01190 (WP_014159281.1, 201 aa)
  GTP + H2O = 7,8-dihydroneopterin 3'-triphosphate + formate + H(+)
- PhoA, Alkaline phosphatase (COG1785; EC 3.1.3.1): DSC_RS05405 (WP_014160130.1, 563 aa)
  a phosphate monoester + H2O = an alcohol + phosphate
- FolB, Dihydroneopterin aldolase (COG1539; EC 4.1.2.25): DSC_RS14920 (WP_052299828.1, 123 aa)
  7,8-dihydroneopterin = 6-hydroxymethyl-7,8-dihydropterin + glycolaldehyde
- FolK, 7,8-dihydro-6-hydroxymethylpterin-pyrophosphokinase (COG0801; EC 2.7.6.3): DSC_RS05760 (WP_043290437.1, 165 aa), DSC_RS14915 (WP_014162038.1, 135 aa)
  6-hydroxymethyl-7,8-dihydropterin + ATP = (7,8-dihydropterin-6-yl)methyl diphosphate + AMP + H(+)
- FolP, Dihydropteroate synthase (COG0294; EC 2.5.1.15): DSC_RS06040 (WP_014160253.1, 299 aa)
  (7,8-dihydropterin-6-yl)methyl diphosphate + 4-aminobenzoate = 7,8-dihydropteroate + diphosphate
- FolC, Folylpolyglutamate synthase/Dihydrofolate synthase (COG0285; EC 6.3.2.12;EC 6.3.2.17): DSC_RS11460 (WP_014161330.1, 424 aa)
  7,8-dihydropteroate + L-glutamate + ATP = 7,8-dihydrofolate + ADP + phosphate + H(+); (6S)-5,6,7,8-tetrahydrofolyl-(gamma-L-Glu)(n) + L-glutamate + ATP = (6S)-5,6,7,8-tetrahydrofolyl-(gamma-L-Glu)(n+1) + ADP + phosphate + H(+)
- FolA, Dihydrofolate reductase (COG0262; EC 1.5.1.3): DSC_RS04320 (WP_014159912.1, 165 aa)
  (6S)-5,6,7,8-tetrahydrofolate + NADP(+) = 7,8-dihydrofolate + NADPH + H(+)
Not found in this genome: FolE2 (COG1469), NIF3 (COG0327)

Pathway or system: Folate biosynthesis.
